GDP-L-fucose biosynthesis via de novo pathway in Desulfocurvibacter africanus subsp. africanus str. Walvis Bay

Class: Nucleotide-sugar biosynthesis. Proteins placed by automatic annotation (unreviewed entries).

Sub-pathway: GDP-L-fucose from GDP-alpha-D-mannose
Step 2 of 2: GDP-L-fucose synthase (EC 1.1.1.271). Genes: fcl (Desaf_0858, F3YWA5)
  GDP-beta-L-fucose + NADP(+) = GDP-4-dehydro-alpha-D-rhamnose + NADPH + H(+) [RHEA:18885]
